Succinyl-CoA degradation in Anisakis simplex

Class: Ketone metabolism. Proteins placed by automatic annotation (unreviewed entries).

Sub-pathway: acetoacetyl-CoA from succinyl-CoA
Step 1 of 1: 3-oxoacid CoA-transferase (EC 2.8.3.5). Genes: ASIM_LOCUS12155 (A0A0M3JWL9)
  a 3-oxo acid + succinyl-CoA = a 3-oxoacyl-CoA + succinate [RHEA:24564]
